Organism: Zea mays
Source: PlantRegMap
Method: promoter motif matches that lie in conserved elements or pass the FunTFBS conservation filter

Targets with a functional binding site (FunTFBS) (7):
GRMZM2G010933 GRMZM2G049194 GRMZM2G105415 GRMZM2G159926 GRMZM2G176182 GRMZM2G322361 GRMZM2G353726

Targets with a motif in a conserved element (23):
AC195946.3_FG003, AC233872.1_FG003, GRMZM2G011213, GRMZM2G014395, GRMZM2G020148, GRMZM2G024739, GRMZM2G028379, GRMZM2G038835, GRMZM2G049432, GRMZM2G053898, GRMZM2G092923, GRMZM2G100492, GRMZM2G114841, GRMZM2G124417, GRMZM2G137707, GRMZM2G162525, GRMZM2G177878, GRMZM2G178960, GRMZM2G316904, GRMZM2G362174, GRMZM2G418223, GRMZM2G549274, GRMZM2G563190

Regulon: GRMZM2G008374 targets
Family: NAC
